Isoleucine, leucine, valine biosynthesis in Acetohalobium arabaticum DSM 5501

Genome GCF_000144695.1 (Clostridia); 9 of 11 orthologous groups present.

- IlvB, Acetolactate synthase large subunit (COG0028; EC 2.2.1.6): acear_RS01155 (WP_013277202.1, 578 aa), acear_RS03405 (WP_013277624.1, 577 aa), acear_RS06295 (WP_013278177.1, 541 aa), acear_RS06785 (WP_013278275.1, 536 aa)
  2 pyruvate + H(+) = (2S)-2-acetolactate + CO2
- IlvH, Acetolactate synthase small subunit (COG0440; EC 2.2.1.6): acear_RS01160 (WP_013277203.1, 160 aa), acear_RS03410 (WP_013277625.1, 159 aa)
  2 pyruvate + H(+) = (2S)-2-acetolactate + CO2
- IlvC, Ketol-acid reductoisomerase (COG0059; EC 1.1.1.86): acear_RS01165 (WP_013277204.1, 329 aa)
  (1) (2R)-2,3-dihydroxy-3-methylbutanoate + NADP(+) = (2S)-2-acetolactate + NADPH + H(+). (2) (2R,3R)-2,3-dihydroxy-3-methylpentanoate + NADP(+) = (S)-2-ethyl-2-hydroxy-3-oxobutanoate + NADPH + H(+)
- IlvD, Dihydroxyacid dehydratase (COG0129; EC 4.2.1.9): acear_RS01150 (WP_013277201.1, 552 aa), acear_RS09865 (WP_013278869.1, 560 aa)
  (2R)-2,3-dihydroxy-3-methylbutanoate = 3-methyl-2-oxobutanoate + H2O
- LeuA, Isopropylmalate synthase (COG0119; EC 2.3.3.13): acear_RS01170 (WP_013277205.1, 514 aa), acear_RS01190 (WP_041667203.1, 521 aa)
  3-methyl-2-oxobutanoate + acetyl-CoA + H2O = (2S)-2-isopropylmalate + CoA + H(+)
- LeuC, 3-isopropylmalate dehydratase large subunit (COG0065; EC 4.2.1.33): acear_RS01175 (WP_013277206.1, 420 aa)
  (2R,3S)-3-isopropylmalate = (2S)-2-isopropylmalate
- LeuD, 3-isopropylmalate dehydratase small subunit (COG0066; EC 4.2.1.33): acear_RS01180 (WP_013277207.1, 164 aa)
  (2R,3S)-3-isopropylmalate = (2S)-2-isopropylmalate
- IlvE, Branched-chain amino acid aminotransferase (COG0115; EC 2.6.1.42): acear_RS05610 (WP_013278039.1, 291 aa), acear_RS11720 (WP_013279229.1, 283 aa)
  L-leucine + 2-oxoglutarate = 4-methyl-2-oxopentanoate + L-glutamate
- AspB, Alanine aminotransferase (COG0436; EC 2.6.1.2): acear_RS07715 (WP_013278449.1, 387 aa), acear_RS09525 (WP_013278806.1, 413 aa), acear_RS09625 (WP_013278826.1, 396 aa)
  L-alanine + 2-oxoglutarate = pyruvate + L-glutamate
Not found in this genome: IlvA (COG1171), TyrB (COG1448)
